Lipopolysaccharide biosynthesis in Neisseria bacilliformis ATCC BAA-1200

Class: Bacterial outer membrane biogenesis. Proteins placed by automatic annotation (unreviewed entries).

Member: 3-deoxy-8-phosphooctulonate synthase (EC 2.5.1.55). Genes: kdsA (HMPREF9123_0592, F2BA38)
  D-arabinose 5-phosphate + phosphoenolpyruvate + H2O = 3-deoxy-alpha-D-manno-2-octulosonate-8-phosphate + phosphate [RHEA:14053]
